# Pou4f2
Organism: Rattus norvegicus (translated from human by orthology)
Evidence: text mining, prediction, high-throughput screens or automatic expansion of pathway diagrams; not curated as such by hand
Identifier: G3V7L5
Protein name: POU domain, class 4, transcription factor 2

Text-mined or predicted regulation:
A0A0G2K8H8 induces transcription of Pou4f2 [ExTRI, GEREDB; PMID 11172005, 8876243]
A6KB14 represses transcription of Pou4f2 [GEREDB; PMID 20394734]
Isl1 (Insulin gene enhancer protein ISL-1) induces transcription of Pou4f2 [GEREDB; PMID 18460603]
Ncor1 induces transcription of Pou4f2 [ExTRI; PMID 9702189]
Wt1 induces transcription of Pou4f2 [ExTRI, GEREDB; PMID 12609742]
Transcription factors without a cited paper, each regulates transcription of Pou4f2: A0A8I6AEB9, Esr2 [ReMap, DoRothEA confidence D]; Egr1, Prdm14 [PAZAR, DoRothEA confidence D]